A KEGG organism pathway
Organism: Rhodoferax ferrireducens (Prokaryotes > Bacteria > Betaproteobacteria > Rhodoferax)
Derived from the reference map by orthology, which does not show that the pathway is active here.

[Reactions]
- D-Mannonate <=> 2-Dehydro-3-deoxy-D-gluconate. D-Mannonate <=> 2-Dehydro-3-deoxy-D-gluconate + H2O (R05606, EC 4.2.1.8). Catalysed by mannonate dehydratase: Rfer_0947.
- D-Xylose => D-Xylonolactone. D-Xylose + NAD+ <=> D-Xylonolactone + NADH + H+ (R01429, EC 1.1.1.175). Catalysed by D-xylose 1-dehydrogenase: Rfer_0433.
- 2,5-Dioxopentanoate => 2-Oxoglutarate. 2,5-Dioxopentanoate + NAD+ + H2O <=> 2-Oxoglutarate + NADH + H+ (R11768, EC 1.2.1.-). Catalysed by alpha-ketoglutaric semialdehyde dehydrogenase: Rfer_0452.
- D-Ribulose 5-phosphate <=> D-Xylulose 5-phosphate (R01529, EC 5.1.3.1). Catalysed by ribulose-phosphate 3-epimerase: Rfer_0532.
- D-Ribulose 1-phosphate <=> Glycerone phosphate + Glycolaldehyde (R12696, EC 4.1.2.17). Catalysed by L-fuculose-phosphate aldolase: Rfer_3750.

The pathway described above: Pentose and glucuronate interconversions - Rhodoferax ferrireducens
KEGG pathway rfr00040
Class: Metabolism > Carbohydrate metabolism
